Carbohydrate-active enzymes of one genome, by CAZy family (locus or protein name [GenBank protein]).
Glycoside Hydrolases (GH) in 42 proteins; GlycosylTransferases (GT) in 35 proteins; Polysaccharide Lyases (PL) in 7 proteins; Carbohydrate Esterases (CE) in 6 proteins; Auxiliary Activitys (AA) in 2 proteins; Carbohydrate-Binding Modules (CBM) in 12 proteins

GH1
  okayama3_27450 (BglA) [BFI67160.1]
GH2
  okayama3_16500 (LacZ) [BFI66065.1]
GH3
  okayama3_29830 (BglB) [BFI67398.1]
  okayama3_05040 [BFI64919.1]
  okayama3_16180 (NagZ) [BFI66033.1]
GH4
  okayama3_02090 [BFI64624.1]
GH5
  okayama3_06830 [BFI65098.1]
GH8
  okayama3_01010 (BcsZ) [BFI64516.1]
GH13
  okayama3_04070 (TreC) [BFI64822.1]
  okayama3_00140 (MalS) [BFI64429.1]
GH18+CBM12
  okayama3_05870 (ChiC) [BFI65002.1]
GH20
  okayama3_29160 (ChB) [BFI67331.1]
GH23
  okayama3_08740 (MltC) [BFI65289.1]
  okayama3_17210 [BFI66136.1]
  okayama3_11860 (MltF) [BFI65601.1]
  okayama3_34330 (SlT) [BFI67848.1]
GH23+CBM50+CBM50
  okayama3_10960 (MltD) [BFI65511.1]
GH24
  okayama3_22120 [BFI66627.1]
GH31
  okayama3_09720 [BFI65387.1]
GH36
  okayama3_23840 (RafA) [BFI66799.1]
GH42
  okayama3_09680 (BgaB) [BFI65383.1]
GH53
  okayama3_09670 [BFI65382.1]
GH73
  okayama3_23090 (FlgJ) [BFI66724.1]
GH77
  okayama3_01690 (MalQ) [BFI64584.1]
GH94
  okayama3_04970 [BFI64912.1]
GH102
  okayama3_10400 (MltA) [BFI65455.1]
GH103
  okayama3_13840 (MltB) [BFI65799.1]
  okayama3_20090 [BFI66424.1]
GH105
  okayama3_09810 [BFI65396.1]
GH108
  okayama3_25630 (LyS) [BFI66978.1]
GH130
  okayama3_15600 [BFI65975.1]
GH154
  okayama3_09780 [BFI65393.1]
GH186
  okayama3_15800 (MdoG) [BFI65995.1]
GH192
  okayama3_04950 [BFI64910.1]
GHnc
  okayama3_24890 [BFI66904.1]
  okayama3_24960 [BFI66911.1]
  okayama3_07080 [BFI65123.1]
  okayama3_07580 [BFI65173.1]
GT1
  okayama3_20950 [BFI66510.1]
GT2
  okayama3_30310 (WbcC) [BFI67446.1]
  okayama3_39680 (KdtX) [BFI68383.1]
  okayama3_02280 [BFI64643.1]
  okayama3_21230 (HmsR) [BFI66538.1]
  okayama3_17380 (ArnC) [BFI66153.1]
  okayama3_15810 (MdoH) [BFI65996.1]
  okayama3_20970 [BFI66512.1]
GT4
  okayama3_30300 [BFI67445.1]
  okayama3_30280 (WbaC) [BFI67443.1]
GT5
  okayama3_01590 (GlgA) [BFI64574.1]
GT9
  okayama3_02270 [BFI64642.1]
  okayama3_39650 (RfaF) [BFI68380.1]
  okayama3_39660 (RfaC) [BFI68381.1]
  okayama3_34680 [BFI67883.1]
GT19
  okayama3_10720 (LpxB) [BFI65487.1]
GT25
  okayama3_26260 [BFI67041.1]
GT26
  okayama3_38510 (WecG) [BFI68266.1]
GT28
  okayama3_33440 (MurG) [BFI67759.1]
GT30
  okayama3_39670 (KdtA) [BFI68382.1]
GT35
  okayama3_01680 (MalP) [BFI64583.1]
  okayama3_01600 (GlgP) [BFI64575.1]
GT41
  okayama3_31550 (HmwC) [BFI67570.1]
GT51
  okayama3_29700 (PbpC) [BFI67385.1]
  okayama3_01880 (MrcA) [BFI64603.1]
  okayama3_04470 (MtgA) [BFI64862.1]
  okayama3_32960 (B0149) [BFI67711.1]
GT56
  okayama3_38530 (WecF) [BFI68268.1]
GT60
  okayama3_13890 [BFI65804.1]
GT83
  okayama3_17410 (ArnT) [BFI66156.1]
GT108
  okayama3_15610 [BFI65976.1]
GT119
  okayama3_29430 (RodA) [BFI67358.1]
  okayama3_33450 (FtsW) [BFI67760.1]
GT120
  okayama3_38520 (WzyE) [BFI68267.1]
GT121
  okayama3_34670 [BFI67882.1]
PL2
  okayama3_01040 (PelY) [BFI64519.1]
  okayama3_17100 (KdgC) [BFI66125.1]
PL8
  okayama3_09920 [BFI65407.1]
PL17
  okayama3_35370 [BFI67952.1]
PL22
  okayama3_17000 (OgL) [BFI66115.1]
PL38
  okayama3_35360 [BFI67951.1]
  okayama3_35310 [BFI67946.1]
CE4
  okayama3_11020 [BFI65517.1]
CE4+GH153
  okayama3_21240 (HmsF) [BFI66539.1]
CE8
  okayama3_34600 [BFI67875.1]
CE9
  okayama3_09830 (Naga2) [BFI65398.1]
  okayama3_29210 (NagA) [BFI67336.1]
CE11
  okayama3_33380 (LpxC) [BFI67753.1]
AA10
  okayama3_31370 [BFI67552.1]
AA10+CBM12
  okayama3_05860 [BFI65001.1]
CBM6
  okayama3_12200 [BFI65635.1]
CBM12
  okayama3_36680 [BFI68083.1]
CBM32
  okayama3_01050 [BFI64520.1]
CBM34+GH13
  okayama3_31130 (MalZ) [BFI67528.1]
CBM48+GH13
  okayama3_01570 (GlgX) [BFI64572.1]
  okayama3_01560 (GlgB) [BFI64571.1]
CBM50
  okayama3_32600 (NlpD) [BFI67675.1]
  okayama3_20270 [BFI66442.1]
CBM50+CBM50
  okayama3_36110 [BFI68026.1]

Together, these records describe Yersinia pseudotuberculosis okayama_3.